Polyisoprenoid biosynthesis

Organism: Erythranthe guttata
Source: Plant Reactome R-MGU-1119367; GO: isoprenoid biosynthetic process (GO:0008299)

Inferred computationally, by protein orthology, from the curated rice pathway; names of forms and residue numbers follow that pathway's proteins.

Part of: Secondary metabolism

Steps (the source gives no order):

1. isopentenyl-diphosphate delta-isomerase
Inputs: IPPP
Outputs: DMAPP
Compartment: plastid stroma
Enzyme or catalyst: Homologues of hydrolase (LOC_OS07G36190.1), isopentenyl-diphosphate delta-isomerase activity (EC 5.3.3.2)
Where:
  IPPP = isopentenyl diphosphate(3-)
  DMAPP = prenyl diphosphate
  Homologues of hydrolase (LOC_OS07G36190.1) = any of Migut.F02135.1, Migut.F01872.1
Follows, from another pathway: 1-hydroxy-2-methyl-2-(E)-butenyl 4-diphosphate+NAD(P)H+H+->delta3-isopentenyl-PP+NAD(P)++H2O (in Methylerythritol phosphate pathway)

2. a trans-polyisoprenyln-PP+delta3-isopentenyl-PP->a trans-polyisoprenyln-PP+diphosphate
Inputs: a trans-polyisoprenyln-PP + IPPP
Outputs: a trans-polyisoprenyln-PP + PPi
Compartment: plastid stroma
Enzyme or catalyst: polyprenyl synthetase, transferase activity, transferring alkyl or aryl (other than methyl) groups (EC 2.5, 2.5.1)
Where:
  polyprenyl synthetase = any of Homologues of polyprenyl synthetase (LOC_OS05G50550.1), Homologues of polyprenyl synthetase (LOC_OS12G17320.1)
  Homologues of polyprenyl synthetase (LOC_OS05G50550.1) = any of Migut.H02035.1, Migut.M00682.1, Migut.M00683.1
  Homologues of polyprenyl synthetase (LOC_OS12G17320.1) = any of Migut.C00684.1, Migut.H02035.1, Migut.M00682.1, Migut.M00683.1

3. di-trans,poly-cis-decaprenylcistransferase
Inputs: a cis,trans-polyisoprenyln-PP + IPPP
Outputs: a cis,trans-polyisoprenyln-PP + PPi
Compartment: plastid stroma
Enzyme or catalyst: Homologues of dehydrodolichyl diphosphate synthase (LOC_OS07G41680.1), transferase activity, transferring alkyl or aryl (other than methyl) groups (EC 2.5, 2.5.1)
Where:
  Homologues of dehydrodolichyl diphosphate synthase (LOC_OS07G41680.1) = any of Migut.E00156.1, Migut.L00727.1

Members (8): Migut.C00684.1, Migut.E00156.1, Migut.F01872.1, Migut.F02135.1, Migut.H02035.1, Migut.L00727.1, Migut.M00682.1, Migut.M00683.1